AGORA2 Anaerostipes caccae ERR2221232: Purine catabolism
Organism: Anaerostipes caccae ERR2221232
11 reactions and 12 genes.

1. 5aizc decarboxylase (5AIZCDC), EC 4.1.1.21
   5-amino-1-(5-phospho-D-ribosyl)imidazole-4-carboxylate + H+ -> 5-amino-1-(5-phospho-D-ribosyl)imidazole + CO2  (cytosol)
   Genes: (ERR2221232.contigs.RAST.CDS.658 and unknown gene) or ERR2221232.contigs.RAST.CDS.658

2. adenosine hydrolase (ADNUC), EC 3.2.2.8
   Adenosine + H2O -> Adenine + D-ribose  (cytosol)
   Genes: ERR2221232.contigs.RAST.CDS.1732 or ERR2221232.contigs.RAST.CDS.1728

3. Purine-Nucleoside Phosphorylase (Deoxyadenosine) (PUNP2), EC 2.4.2.1
   2-deoxyadenosine + phosphate <-> 2-Deoxy-D-ribose 1-phosphate + Adenine  (cytosol)
   Genes: ERR2221232.contigs.RAST.CDS.2291

4. Purine-Nucleoside Phosphorylase (Deoxyguanosine) (PUNP4), EC 2.4.2.1, 2.4.2.4
   Deoxyguanosine + phosphate <-> 2-Deoxy-D-ribose 1-phosphate + Guanine  (cytosol)
   Genes: ERR2221232.contigs.RAST.CDS.2291

5. Purine-Nucleoside Phosphorylase (Deoxyinosine) (PUNP6), EC 2.4.2.1, 2.4.2.4
   Deoxyinosine + phosphate <-> 2-Deoxy-D-ribose 1-phosphate + Hypoxanthine  (cytosol)
   Genes: ERR2221232.contigs.RAST.CDS.2291

6. Purine-Nucleoside Phosphorylase (Inosine) (PUNP5), EC 2.4.2.1, 2.4.2.15
   Inosine + phosphate <-> Hypoxanthine + alpha-D-Ribose 1-phosphate  (cytosol)
   Genes: ERR2221232.contigs.RAST.CDS.2291

7. Purine-Nucleoside Phosphorylase (Guanosine) (PUNP3), EC 2.4.2.1, 2.4.2.15
   Guanosine + phosphate <-> Guanine + alpha-D-Ribose 1-phosphate  (cytosol)
   Genes: ERR2221232.contigs.RAST.CDS.2291

8. Guanine Deaminase (GUAD), EC 3.5.4.3
   Guanine + H2O + H+ -> Ammonium + Xanthine  (cytosol)
   Genes: ERR2221232.contigs.RAST.CDS.3290

9. xanthine phosphoribosyltransferase (XPPT), EC 2.4.2.22, 2.4.2.8
   5-Phospho-alpha-D-ribose 1-diphosphate + Xanthine -> Diphosphate + Xanthosine 5-phosphate  (cytosol)
   Genes: ERR2221232.contigs.RAST.CDS.1620 or ERR2221232.contigs.RAST.CDS.1426

10. Xanthine:NAD+ Oxidoreductase (r0502), EC 1.17.1.4
   H2O + NAD+ + Xanthine -> H+ + NADH + Urate  (cytosol)
   Genes: (ERR2221232.contigs.RAST.CDS.382 or ERR2221232.contigs.RAST.CDS.602) and ERR2221232.contigs.RAST.CDS.383 and (ERR2221232.contigs.RAST.CDS.602 or ERR2221232.contigs.RAST.CDS.384)

11. 5-Nucleotidase (IMP) (NTD11), EC 3.1.3.5, 3.1.3.99
   H2O + IMP -> Inosine + phosphate  (cytosol)
   Genes: ERR2221232.contigs.RAST.CDS.2543